N-acetylmuramate degradation in Pontibacillus litoralis JSM 072002

Class: Amino-sugar metabolism. Proteins placed by automatic annotation (unreviewed entries).

Member: N-acetylmuramic acid 6-phosphate etherase (EC 4.2.1.126). Genes: murQ (N784_12300, A0A0A5G0P1)
  N-acetyl-D-muramate 6-phosphate + H2O = N-acetyl-D-glucosamine 6-phosphate + (R)-lactate [RHEA:26410]
